MapMan bin: Cell wall organisation > hemicellulose > xylan > biosynthesis > glucuronosyltransferase activities > glucuronoxylan glucuronosyltransferase (IRX7)
Species: Phyllostachys edulis
Database: MapMan bin assignment (PLAZA 5.0)
Identifier: 21.2.2.1.2.2
Parent bin: Cell wall organisation > hemicellulose > xylan > biosynthesis > glucuronosyltransferase activities

Genes assigned to this bin (2):
- PH02Gene41287
- PH02Gene02984
